# Cellular respiration > tricarboxylic acid cycle > succinyl-CoA ligase heterodimer > subunit alpha

Organism: Oryza sativa ssp. indica
Source: MapMan bin assignment (PLAZA 5.0)

Genes assigned to this bin (1):
- OsR498G0714624100.01

Identifier: 2.3.5.1
Parent bin: Cellular respiration > tricarboxylic acid cycle > succinyl-CoA ligase heterodimer
